Teichoic acid biosynthesis - Arcobacter suis
KEGG pathway asui00552
Organism: Arcobacter suis (Prokaryotes > Bacteria > Campylobacterota > Arcobacter)
Derived from the reference map by orthology, which does not show that the pathway is active here.
Class: Metabolism > Glycan biosynthesis and metabolism

[Reactions]
* di-trans,poly-cis-Undecaprenyl diphosphate => di-trans,poly-cis-Undecaprenyl phosphate. di-trans,poly-cis-Undecaprenyl diphosphate + H2O <=> di-trans,poly-cis-Undecaprenyl phosphate + Orthophosphate (R05627, EC 3.6.1.27). Catalysed by undecaprenyl-diphosphatase: bacA (ASUIS_2253).
* D-Alanine + (DAG)1 (Glc)2 (GlcNAc)1 (Gro)2 (*)1 (P)2 => (Ala)1 (DAG)1 (Glc)2 (GlcNAc)1 (Gro)2 (*)1 (P)2. ATP + D-Alanine + G13185 <=> AMP + Diphosphate + G13186 (R12812, EC 6.1.1.13). Catalysed by D-alanine--poly(phosphoribitol) ligase subunit 1: dltA (ASUIS_1934); membrane protein involved in D-alanine export: dltB (ASUIS_1935); D-alanine transfer protein: dltD (ASUIS_1936); D-alanine--poly(phosphoribitol) ligase subunit 2: dltC (ASUIS_1937).
* D-Alanine + (DAG)1 (Gal)2 (Glc)1 (Gro)2 (*)1 (P)2 => (Ala)1 (DAG)1 (Gal)2 (Glc)1 (Gro)2 (*)1 (P)2. ATP + D-Alanine + G13192 <=> AMP + Diphosphate + G13193 (R12904, EC 6.1.1.13). Catalysed by D-alanine--poly(phosphoribitol) ligase subunit 1: dltA; membrane protein involved in D-alanine export: dltB; D-alanine transfer protein: dltD; D-alanine--poly(phosphoribitol) ligase subunit 2: dltC.
* D-Alanine + alpha-Glycosylated WTA => (Ala)1 (Glc)1 (GlcNAc)1 (Gro)2 (ManNAc)1 (*)1 (P)2 (PP-Und)1. ATP + D-Alanine + alpha-Glycosylated WTA <=> AMP + Diphosphate + G13180 (R12863, EC 6.1.1.13). Catalysed by D-alanine--poly(phosphoribitol) ligase subunit 1: dltA; membrane protein involved in D-alanine export: dltB; D-alanine transfer protein: dltD; D-alanine--poly(phosphoribitol) ligase subunit 2: dltC.
* D-Alanine + beta-Glycosylated WTA => (Ala)1 (Glc)1 (GlcNAc)1 (Gro)1 (ManNAc)1 (Rib-ol)2 (*)1 (P)3 (PP-Und)1. ATP + D-Alanine + beta-Glycosylated WTA <=> AMP + Diphosphate + G13171 (R12867, EC 6.1.1.13). Catalysed by D-alanine--poly(phosphoribitol) ligase subunit 1: dltA; membrane protein involved in D-alanine export: dltB; D-alanine transfer protein: dltD; D-alanine--poly(phosphoribitol) ligase subunit 2: dltC.
* D-Alanine + alpha-O-GlcNAcylated WTA => (Ala)1 (GlcNAc)2 (Gro)2 (ManNAc)1 (Rib-ol)1 (*)1 (P)3 (PP-Und)1. ATP + D-Alanine + alpha-O-GlcNAcylated WTA <=> AMP + Diphosphate + G13175 (R12871, EC 6.1.1.13). Catalysed by D-alanine--poly(phosphoribitol) ligase subunit 1: dltA; membrane protein involved in D-alanine export: dltB; D-alanine transfer protein: dltD; D-alanine--poly(phosphoribitol) ligase subunit 2: dltC.
* D-Alanine + beta-O-GlcNAcylated WTA => (Ala)1 (GlcNAc)2 (Gro)2 (ManNAc)1 (Rib-ol)1 (*)1 (P)3 (PP-Und)1. ATP + D-Alanine + beta-O-GlcNAcylated WTA <=> AMP + Diphosphate + G13177 (R12873, EC 6.1.1.13). Catalysed by D-alanine--poly(phosphoribitol) ligase subunit 1: dltA; membrane protein involved in D-alanine export: dltB; D-alanine transfer protein: dltD; D-alanine--poly(phosphoribitol) ligase subunit 2: dltC.
* D-Alanine + (GlcNAc)2 (Gro)2 (ManNAc)1 (Rib-ol)1 (*)1 (P)3 (PP-Und)1 => (Ala)1 (GlcNAc)2 (Gro)2 (ManNAc)1 (Rib-ol)1 (*)1 (P)3 (PP-Und)1. ATP + D-Alanine + G13178 <=> AMP + Diphosphate + G13179 (R12875, EC 6.1.1.13). Catalysed by D-alanine--poly(phosphoribitol) ligase subunit 1: dltA; membrane protein involved in D-alanine export: dltB; D-alanine transfer protein: dltD; D-alanine--poly(phosphoribitol) ligase subunit 2: dltC.
